16S rRNA modification in Raoultella ornithinolytica B6

Genome GCF_000367425.1 (Gammaproteobacteria); 12 of 16 orthologous groups present.

- RsmA, 16S rRNA A1518 and A1519 N6-dimethyltransferase RsmA/KsgA/DIM1 (COG0030; EC 2.1.1.182): RORB6_RS14965 (WP_004857784.1, 273 aa)
  adenosine(1518)/adenosine(1519) in 16S rRNA + 4 S-adenosyl-L-methionine = N(6)-dimethyladenosine(1518)/N(6)-dimethyladenosine(1519) in 16S rRNA + 4 S-adenosyl-L-homocysteine + 4 H(+)
- RsmB, 16S rRNA C967 or C1407 C5-methylase, RsmB/RsmF family (COG0144; EC 2.1.1.176): RORB6_RS03060 (WP_015584015.1, 477 aa), RORB6_RS21120 (WP_015585631.1, 431 aa)
  cytidine(967) in 16S rRNA + S-adenosyl-L-methionine = 5-methylcytidine(967) in 16S rRNA + S-adenosyl-L-homocysteine + H(+)
- RsmC, 16S rRNA G1207 or 23S rRNA G1835 methylase RsmC/RlmG (COG2813; EC 2.1.1.172;EC 2.1.1.174): RORB6_RS15330 (WP_004857637.1, 342 aa), RORB6_RS21950 (WP_015585685.1, 378 aa)
  guanosine(1207) in 16S rRNA + S-adenosyl-L-methionine = N(2)-methylguanosine(1207) in 16S rRNA + S-adenosyl-L-homocysteine + H(+); guanosine(1835) in 23S rRNA + S-adenosyl-L-methionine = N(2)-methylguanosine(1835) in 23S rRNA + S-adenosyl-L-homocysteine + H(+)
- RsmD, 16S rRNA G966 N2-methylase RsmD (COG0742; EC 2.1.1.171): RORB6_RS20410 (WP_004868569.1, 198 aa)
  guanosine(966) in 16S rRNA + S-adenosyl-L-methionine = N(2)-methylguanosine(966) in 16S rRNA + S-adenosyl-L-homocysteine + H(+)
- RsmE, 16S rRNA U1498 N3-methylase RsmE (COG1385; EC 2.1.1.193): RORB6_RS22750 (WP_015585753.1, 243 aa)
  uridine(1498) in 16S rRNA + S-adenosyl-L-methionine = N(3)-methyluridine(1498) in 16S rRNA + S-adenosyl-L-homocysteine + H(+)
- RsmG, 16S rRNA G527 N7-methylase RsmG (COG0357; EC 2.1.1.170): RORB6_RS18720 (WP_015585457.1, 207 aa)
  guanosine(527) in 16S rRNA + S-adenosyl-L-methionine = N(7)-methylguanosine(527) in 16S rRNA + S-adenosyl-L-homocysteine
- RmsH, 16S rRNA C1402 N4-methylase RsmH (COG0275; EC 2.1.1.199): RORB6_RS14800 (WP_004857852.1, 313 aa)
  cytidine(1402) in 16S rRNA + S-adenosyl-L-methionine = N(4)-methylcytidine(1402) in 16S rRNA + S-adenosyl-L-homocysteine + H(+)
- RsmI, 16S rRNA C1402 (ribose-2'-O) methylase RsmI (COG0313; EC 2.1.1.198): RORB6_RS21780 (WP_015585669.1, 286 aa)
  cytidine(1402) in 16S rRNA + S-adenosyl-L-methionine = 2'-O-methylcytidine(1402) in 16S rRNA + S-adenosyl-L-homocysteine + H(+)
- RimM, 16S rRNA maturation factor RimM (COG0806): RORB6_RS24755 (WP_004866548.1, 182 aa)
- RsuA, 16S rRNA U516 or 23S rRNA U2605 pseudouridylate synthase RsuA (COG1187; EC 5.4.99.19): RORB6_RS01450 (WP_004864842.1, 239 aa), RORB6_RS08305 (WP_015584572.1, 293 aa), RORB6_RS08895 (WP_015584629.1, 216 aa), RORB6_RS17410 (WP_015585373.1, 292 aa)
  uridine(516) in 16S rRNA = pseudouridine(516) in 16S rRNA
- YbeY, 16S rRNA maturation RNase YbeY (COG0319): RORB6_RS11645 (WP_004859574.1, 155 aa)
- RlmE, 16S rRNA U1369 methylase RlmE/FtsJ (COG0293): RORB6_RS21610 (WP_004106110.1, 209 aa)
Not found in this genome: IMP4 (COG2136), Nop10 (COG2260), Tsr3 (COG2042), GAR1 (COG3277)
